# Valine, leucine and isoleucine biosynthesis - Caldicellulosiruptor owensensis
KEGG pathway cow00290
Organism: Caldicellulosiruptor owensensis (Prokaryotes > Bacteria > other Bacillota > Caldicellulosiruptor)
Projected from a reference pathway through KEGG orthologs, so not all of it need apply to this organism.
Class: Metabolism > Amino acid metabolism

Valine/isoleucine biosynthesis, pyruvate => valine / 2-oxobutanoate => isoleucine (module M00019, complete in this genome):
1) Pyruvate => (S)-2-Acetolactate. (S)-2-Acetolactate + CO2 <=> 2 Pyruvate (R00226, EC 2.2.1.6). Catalysed by acetolactate synthase I/II/III large subunit: Calow_0356, Calow_0543; acetolactate synthase I/III small subunit: Calow_0357.
2) (S)-2-Acetolactate <=> 3-Hydroxy-3-methyl-2-oxobutanoic acid (R05071, EC 1.1.1.86). Catalysed by ketol-acid reductoisomerase: Calow_0358.
3) 3-Hydroxy-3-methyl-2-oxobutanoic acid <=> (R)-2,3-Dihydroxy-3-methylbutanoate. (R)-2,3-Dihydroxy-3-methylbutanoate + NADP+ <=> 3-Hydroxy-3-methyl-2-oxobutanoic acid + NADPH + H+ (R04440, EC 1.1.1.86). Catalysed by ketol-acid reductoisomerase: Calow_0358.
* Alternative to steps 2-3: (S)-2-Acetolactate => (R)-2,3-Dihydroxy-3-methylbutanoate. (R)-2,3-Dihydroxy-3-methylbutanoate + NADP+ <=> (S)-2-Acetolactate + NADPH + H+ (R04439, EC 1.1.1.86). Catalysed by ketol-acid reductoisomerase: Calow_0358.
4) (R)-2,3-Dihydroxy-3-methylbutanoate => 3-Methyl-2-oxobutanoic acid. (R)-2,3-Dihydroxy-3-methylbutanoate <=> 3-Methyl-2-oxobutanoic acid + H2O (R04441, EC 4.2.1.9). Catalysed by dihydroxy-acid dehydratase: Calow_0542.
5) 3-Methyl-2-oxobutanoic acid => L-Valine. L-Valine + 2-Oxoglutarate <=> 3-Methyl-2-oxobutanoic acid + L-Glutamate (R01214, EC 2.6.1.42). Catalysed by branched-chain amino acid aminotransferase: Calow_0541.
6) New starting compound: 2-Oxobutanoate => (S)-2-Aceto-2-hydroxybutanoate. Pyruvate + 2-Oxobutanoate <=> (S)-2-Aceto-2-hydroxybutanoate + CO2 (R08648, EC 2.2.1.6). Catalysed by acetolactate synthase I/II/III large subunit: Calow_0356, Calow_0543; acetolactate synthase I/III small subunit: Calow_0357.
7) (S)-2-Aceto-2-hydroxybutanoate <=> (R)-3-Hydroxy-3-methyl-2-oxopentanoate (R05069, EC 1.1.1.86). Catalysed by ketol-acid reductoisomerase: Calow_0358.
8) (R)-3-Hydroxy-3-methyl-2-oxopentanoate <=> (R)-2,3-Dihydroxy-3-methylpentanoate. (R)-2,3-Dihydroxy-3-methylpentanoate + NADP+ <=> (R)-3-Hydroxy-3-methyl-2-oxopentanoate + NADPH + H+ (R05068, EC 1.1.1.86). Catalysed by ketol-acid reductoisomerase: Calow_0358.
9) (R)-2,3-Dihydroxy-3-methylpentanoate => (S)-3-Methyl-2-oxopentanoic acid. (R)-2,3-Dihydroxy-3-methylpentanoate <=> (S)-3-Methyl-2-oxopentanoic acid + H2O (R05070, EC 4.2.1.9). Catalysed by dihydroxy-acid dehydratase: Calow_0542.
10) (S)-3-Methyl-2-oxopentanoic acid => L-Isoleucine. L-Isoleucine + 2-Oxoglutarate <=> (S)-3-Methyl-2-oxopentanoic acid + L-Glutamate (R02199, EC 2.6.1.42). Catalysed by branched-chain amino acid aminotransferase: Calow_0541.

Leucine biosynthesis, 2-oxoisovalerate => 2-oxoisocaproate (module M00432, complete in this genome):
1) 3-Methyl-2-oxobutanoic acid + Acetyl-CoA => alpha-Isopropylmalate. alpha-Isopropylmalate + CoA <=> Acetyl-CoA + 3-Methyl-2-oxobutanoic acid + H2O (R01213, EC 2.3.3.13). Catalysed by 2-isopropylmalate synthase: Calow_0359, Calow_0361.
2) alpha-Isopropylmalate <=> (2R,3S)-3-Isopropylmalate. alpha-Isopropylmalate <=> 2-Isopropylmaleate + H2O (R03968, EC 4.2.1.33). Catalysed by 3-isopropylmalate/(R)-2-methylmalate dehydratase large subunit: Calow_1787; 3-isopropylmalate/(R)-2-methylmalate dehydratase small subunit: Calow_1786. Then: (2R,3S)-3-Isopropylmalate <=> 2-Isopropylmaleate + H2O (R04001, EC 4.2.1.33). Catalysed by 3-isopropylmalate/(R)-2-methylmalate dehydratase large subunit: Calow_1787; 3-isopropylmalate/(R)-2-methylmalate dehydratase small subunit: Calow_1786.
3) (2R,3S)-3-Isopropylmalate => 4-Methyl-2-oxopentanoate. (2R,3S)-3-Isopropylmalate + NAD+ <=> (2S)-2-Isopropyl-3-oxosuccinate + NADH + H+ (R04426, EC 1.1.1.85). Catalysed by 3-isopropylmalate dehydrogenase: Calow_1785. Then: 4-Methyl-2-oxopentanoate + CO2 <=> (2S)-2-Isopropyl-3-oxosuccinate (R01652). Non-enzymatic.

Isoleucine biosynthesis, pyruvate => 2-oxobutanoate (module M00535, partly present):
1) Pyruvate => (R)-2-Methylmalate. Reaction R07399. No gene is listed for this step.
2) (R)-2-Methylmalate => 2-Methylmaleate. (R)-2-Methylmalate <=> 2-Methylmaleate + H2O (R03896, EC 4.2.1.35). Catalysed by 3-isopropylmalate/(R)-2-methylmalate dehydratase large subunit: Calow_1787; 3-isopropylmalate/(R)-2-methylmalate dehydratase small subunit: Calow_1786.
3) 2-Methylmaleate => D-erythro-3-Methylmalate. 2-Methylmaleate + H2O <=> D-erythro-3-Methylmalate (R03898, EC 4.2.1.35). Catalysed by 3-isopropylmalate/(R)-2-methylmalate dehydratase large subunit: Calow_1787; 3-isopropylmalate/(R)-2-methylmalate dehydratase small subunit: Calow_1786.
4) D-erythro-3-Methylmalate => 2-Oxobutanoate. 2-Oxobutanoate + CO2 + NADH + H+ <=> D-erythro-3-Methylmalate + NAD+ (R00994, EC 1.1.1.85). Catalysed by 3-isopropylmalate dehydrogenase: Calow_1785.

Further reactions:
* L-Leucine <=> 4-Methyl-2-oxopentanoate. L-Leucine + 2-Oxoglutarate <=> 4-Methyl-2-oxopentanoate + L-Glutamate (R01090, EC 2.6.1.42). Catalysed by branched-chain amino acid aminotransferase: Calow_0541.

Modules complete in this genome:
* Valine/isoleucine biosynthesis, pyruvate => valine / 2-oxobutanoate => isoleucine (M00019)
* Leucine biosynthesis, 2-oxoisovalerate => 2-oxoisocaproate (M00432)
